MapMan bin: Cell wall organisation > lignin > monolignol biosynthesis > ferulate 5-hydroxylase (F5H)
Species: Citrus clementina
Database: MapMan bin assignment (PLAZA 5.0)
Identifier: 21.6.1.6
Parent bin: Cell wall organisation > lignin > monolignol biosynthesis

Genes assigned to this bin (2):
- LOC18034203 (cytochrome P450 84A1)
- LOC18036838 (cytochrome P450 84A1)
